Organism: Triticum aestivum
Source: MapMan bin assignment (PLAZA 5.0)

Cohesin regulator complex (26):
LOC123042078, LOC123045830, LOC123050032, LOC123053718, LOC123062862, LOC123069681, LOC123070277, LOC123071708, LOC123080054, LOC123085987, LOC123096901, LOC123104425, LOC123116569, LOC123122201, LOC123125176, LOC123147068, LOC123148318, LOC123149102, LOC123161854, LOC123167096, LOC123176089, LOC123183257, LOC123183325, LOC123186087, LOC123189591,
TraesCS5B03G0775400

Cohesin loading (9):
- LOC123045123 (sister chromatid cohesion protein SCC2)
- LOC123045231 (sister chromatid cohesion protein SCC4)
- LOC123052283 (uncharacterized LOC123052283)
- LOC123052958 (sister chromatid cohesion protein SCC2)
- LOC123053066 (sister chromatid cohesion protein SCC4)
- LOC123128256 (probable serine/threonine-protein kinase cdc7)
- LOC123181663 (uncharacterized LOC123181663)
- LOC123188844 (sister chromatid cohesion protein SCC2-like)
- LOC123188970 (sister chromatid cohesion protein SCC4)

Cohesin establishment (18):
LOC123045920, LOC123045941, LOC123047433, LOC123053785, LOC123053807, LOC123062737, LOC123071558, LOC123079892, LOC123122722, LOC123127794, LOC123137451, LOC123144807, LOC123150214, LOC123156959, LOC123164575, LOC123181245, LOC123185672, LOC123189678

Cohesin dissociation (9):
LOC123044727 LOC123090246 LOC123128537 LOC123128815 LOC123138403 LOC123139220 LOC123145959 LOC123180959 LOC123189001

Spindle assembly checkpoint machinery (35):
LOC123041068 LOC123044713 LOC123045815 LOC123049070 LOC123053697 LOC123062445 LOC123071229 LOC123079585 LOC123085083 LOC123085357 LOC123087146 LOC123088194 LOC123090815 LOC123092686 LOC123095824 LOC123097986 LOC123098245 LOC123103122 LOC123105097 LOC123111313 LOC123113387 LOC123120419 LOC123122907 LOC123130525 LOC123136767
LOC123144253 LOC123150700 LOC123169920 LOC123176262 LOC123185072 LOC123188466 LOC123189576 TraesCS3A03G0916700 TraesCS3B03G1034700 TraesCS3D03G0838700

II spindle orientation (6):
LOC123155916, LOC123132424, LOC123149142, LOC123136504, LOC123164563, LOC123143996

MapMan bin: Cell cycle organisation > mitosis and meiosis > sister chromatid separation
Identifier: 13.3.4
Parent bin: Cell cycle organisation > mitosis and meiosis
Child terms with annotated genes: Cell cycle organisation > mitosis and meiosis > sister chromatid separation > cohesin regulator complex (26); Cell cycle organisation > mitosis and meiosis > sister chromatid separation > cohesin loading (9); Cell cycle organisation > mitosis and meiosis > sister chromatid separation > cohesin establishment (18); Cell cycle organisation > mitosis and meiosis > sister chromatid separation > cohesin dissociation (9); Cell cycle organisation > mitosis and meiosis > sister chromatid separation > spindle assembly checkpoint machinery (35); Cell cycle organisation > mitosis and meiosis > sister chromatid separation > meiosis II spindle orientation (6)
